Pathway: Terpenoid backbone biosynthesis - Streptococcus gallolyticus UCN34
KEGG pathway sga00900
Organism: Streptococcus gallolyticus UCN34 (Prokaryotes > Bacteria > Bacilli > Streptococcus)
Derived from the reference map by orthology, which does not show that the pathway is active here.
Class: Metabolism > Metabolism of terpenoids and polyketides

## C10-C20 isoprenoid biosynthesis, bacteria (module M00364, complete in this genome)
1. Dimethylallyl diphosphate + Isopentenyl diphosphate => Geranyl diphosphate. Dimethylallyl diphosphate + Isopentenyl diphosphate <=> Diphosphate + Geranyl diphosphate (R01658, EC 2.5.1.1). Catalysed by geranylgeranyl diphosphate synthase, type II: ispA (GALLO_0629).
2. Geranyl diphosphate + Isopentenyl diphosphate => trans,trans-Farnesyl diphosphate. Geranyl diphosphate + Isopentenyl diphosphate <=> Diphosphate + trans,trans-Farnesyl diphosphate (R02003, EC 2.5.1.10). Catalysed by geranylgeranyl diphosphate synthase, type II: ispA.
3. trans,trans-Farnesyl diphosphate + Isopentenyl diphosphate => Geranylgeranyl diphosphate. trans,trans-Farnesyl diphosphate + Isopentenyl diphosphate <=> Diphosphate + Geranylgeranyl diphosphate (R02061, EC 2.5.1.29). Catalysed by geranylgeranyl diphosphate synthase, type II: ispA.

## C5 isoprenoid biosynthesis, mevalonate pathway (module M00095, partly present)
1. Acetyl-CoA <=> Acetoacetyl-CoA. Reaction R00238. No gene is listed for this step.
2. Acetoacetyl-CoA + Acetyl-CoA => (S)-3-Hydroxy-3-methylglutaryl-CoA. (S)-3-Hydroxy-3-methylglutaryl-CoA + CoA <=> Acetyl-CoA + H2O + Acetoacetyl-CoA (R01978, EC 2.3.3.10). Catalysed by hydroxymethylglutaryl-CoA synthase: GALLO_1259.
3. (S)-3-Hydroxy-3-methylglutaryl-CoA => (R)-Mevalonate. Reaction R02082. No gene is listed for this step.
4. (R)-Mevalonate => (R)-5-Phosphomevalonate. ATP + (R)-Mevalonate <=> ADP + (R)-5-Phosphomevalonate (R02245, EC 2.7.1.36). Catalysed by mevalonate kinase: GALLO_1266.
5. (R)-5-Phosphomevalonate => (R)-5-Diphosphomevalonate. ATP + (R)-5-Phosphomevalonate <=> ADP + (R)-5-Diphosphomevalonate (R03245, EC 2.7.4.2). Catalysed by phosphomevalonate kinase: GALLO_1264.
6. (R)-5-Diphosphomevalonate => Isopentenyl diphosphate. ATP + (R)-5-Diphosphomevalonate <=> ADP + Orthophosphate + Isopentenyl diphosphate + CO2 (R01121, EC 4.1.1.33). Catalysed by diphosphomevalonate decarboxylase: GALLO_1265.
7. Isopentenyl diphosphate <=> Dimethylallyl diphosphate (R01123, EC 5.3.3.2). Catalysed by isopentenyl-diphosphate Delta-isomerase: GALLO_1263.

## Further reactions
- (S)-3-Hydroxy-3-methylglutaryl-CoA <=> (R)-Mevalonate. (R)-Mevalonate + CoA + 2 NAD+ <=> (S)-3-Hydroxy-3-methylglutaryl-CoA + 2 NADH + 2 H+ (R02081, EC 1.1.1.88). Catalysed by hydroxymethylglutaryl-CoA reductase: GALLO_1260.
- D-Glyceraldehyde 3-phosphate + Pyruvate <=> 1-Deoxy-D-xylulose 5-phosphate. Pyruvate + D-Glyceraldehyde 3-phosphate <=> 1-Deoxy-D-xylulose 5-phosphate + CO2 (R05636, EC 2.2.1.7). Catalysed by 1-deoxy-D-xylulose-5-phosphate synthase: GALLO_1308.
- 4-(Cytidine 5'-diphospho)-2-C-methyl-D-erythritol => 2-Phospho-4-(cytidine 5'-diphospho)-2-C-methyl-D-erythritol. 4-(Cytidine 5'-diphospho)-2-C-methyl-D-erythritol + ATP <=> 2-Phospho-4-(cytidine 5'-diphospho)-2-C-methyl-D-erythritol + ADP (R05634, EC 2.7.1.148). Catalysed by 4-diphosphocytidyl-2-C-methyl-D-erythritol kinase: ispE (GALLO_0078).
- trans,trans-Farnesyl diphosphate => di-trans,poly-cis-Undecaprenyl diphosphate. trans,trans-Farnesyl diphosphate + 8 Isopentenyl diphosphate <=> di-trans,poly-cis-Undecaprenyl diphosphate + 8 Diphosphate (R06447, EC 2.5.1.31). Catalysed by undecaprenyl diphosphate synthase: uppS (GALLO_0205).

## Modules complete in this genome
- C10-C20 isoprenoid biosynthesis, bacteria (M00364)
